Cytokine-cytokine receptor interaction
Organism: Rattus norvegicus. WikiPathways WP5473.
This pathway was inferred from Homo sapiens pathway WP5473.gpml (WP5473_r140922) with a 89.0% conversion rate.
Classified as: signaling pathway; cytokine mediated signaling pathway

Interactions between cytokines and their receptors.  Derived from KEGG, https://www.kegg.jp/entry/pathway+map04060.

Steps of the pathway:
- (CXCL1, CXCL5, Cxcl6, CXCL8) binds CXCR1
- (CXCL1, CXCL5, Cxcl6, CXCL8) binds Cxcr2
- (IFNA (LOC120103162), Ifnb1, IFNW1, Ifnk, IFNT1) binds (Ifnar1, Ifnar2)
- Ccl2 binds Ccr8
- Ccl2 binds Ackr4
- Il6 binds (Il6r, Il6st)
- Tnf binds Tnfrsf1a
- Tnf binds Tnfrsf1b
- (Tgfb1, Tgfb2, Tgfb3) binds (Tgfbr1, Tgfbr2)
- (Tgfb1, Tgfb2, Tgfb3) binds (Acvrl1, Tgfbr2)
- Lta binds Tnfrsf1a
- Lta binds Tnfrsf1b
- Lta binds Ltbr
- Lta binds Tnfrsf14
- Il2 binds (Il2ra, Il2rb, Il2rg)
- Il2 binds (Il2ra, Il2rb)
- CCL25 binds Ccr9
- Il11 binds (Il11ra1, Il6st)
- Ltb binds Ltbr
- (Ccl19, Ccl21) binds Ackr4
- (Ccl19, Ccl21) binds Ccr7
- Tnfsf14 binds Ltbr
- Tnfsf14 binds Tnfrsf14
- Tnfsf14 binds Tnfrsf25
- (Bmpr2, Bmp4, Gdf5, Gdf6, Gdf7) binds (Bmpr1a, Acvr2a)
- (Bmpr2, Bmp4, Gdf5, Gdf6, Gdf7) binds (Bmpr1a, Acvr2b)
- (Bmpr2, Bmp4, Gdf5, Gdf6, Gdf7) binds (Bmpr1a, Bmpr2)
- (Bmpr2, Bmp4, Gdf5, Gdf6, Gdf7) binds (Bmpr1b, Acvr2a)
- (Bmpr2, Bmp4, Gdf5, Gdf6, Gdf7) binds (Bmpr1b, Bmpr2)
- (CXCL2, CXCL3, Ppbp) binds Cxcr2
- Ifng binds (Ifngr1, Ifngr2)
- Gdf15 binds (?, Tgfbr2)
- IL12 binds (Il12rb1, Il12rb2)
- Il4 binds (Il4r, Il2rg)
- (CCL3L1, Ccl4, CCL4L1) binds Ccr5
- Faslg binds Tnfrsf25
- Faslg binds Fas
- (Gdf2, Bmp10) binds (Acvrl1, Acvr2a)
- (Gdf2, Bmp10) binds (Acvrl1, Bmpr2)
- Il23a binds (Il23r, Il12rb1)
- Il7 binds (Il7r, Il2rg)
- (CXCL4, CXCL4L1, Cxcl9, Cxcl10, Cxcl11) binds CXCL3
- Tnfsf15 binds Tnfrsf25
- (Il1a, IL2A) binds (Il1r1, Il1rap)
- Il27 binds (Il27ra, Il6st)
- Il9 binds (IL9R, Il2rg)
- Il1rn binds Il1r2
- Inha binds Acvr2a
- (CCL17, CCL22) binds Ccr4
- Tnfsf10 binds DR4
- Tnfsf10 binds Tnfrsf22
- Tnfsf10 binds Ccr6
- (Il36rn, Il36a, IL1F8 (Il36b), Il36g, Il1f10) binds (Il1rl2, Il18rap)
- AABR07036324.1 (Il31) binds (Il31ra, Il6st)
- Bmp3 binds Acvr2b
- Bmp15 binds (Bmpr1b, Bmpr2)
- Il15 binds (Il15ra, Il2rb, Il2rg)
- Cxcl13 binds CXCL3
- Cxcl13 binds Cxcr5
- Ccl5 binds Ccr4
- Ccl5 binds Ccr5
- ? binds Tnfrsf21
- IL35 binds (Il12rb2, Il6st)
- Gdf10 binds (Acvr1b, Acvr2a)
- Il21 binds (Il21r, Il2rg)
- Cxcl12 binds Cxcr4
- Cxcl12 binds Ackr3
- Ccl3 binds Ccr5
- Ccl3 binds Ccr1l1
- Gdf11 binds (Tgfbr1, Acvr2a)
- Gdf11 binds (Tgfbr1, Acvr2b)
- Gdf11 binds (Acvr1b, Acvr2a)
- Gdf11 binds (Acvr1b, Acvr2b)
- (CLCF1, Cntf) binds (Cntfr, Lifr, Il6st)
- Eda binds Edar
- (IL1F7, Il18) binds (Il18r1, Il18rap)
- TSLP binds (Il21r, Il2rg)
- Mstn binds (Tgfbr1, Acvr2b)
- Mstn binds Acvr1b
- Cxcl16 binds Cxcr6
- Ccl12 binds Ccr5
- Ccl12 binds Ackr4
- Ccl12 binds Ccr2
- Eda binds Eda2r
- Inhba binds (Acvr1b, Acvr2a)
- Inhba binds (Acvr1b, Acvr2b)
- Cxcl14 binds ?
- (CCL9, CCL14, CCL16, Ccl9) binds Ccr1l1
- Il33 binds (Il1rl1, Il1rap)
- Nfic binds (Cntfr, Lifr, Il6st)
- Ngf binds Ngfr
- Il3 binds (IL3RA, Csf2rb)
- (Inhbb, Gdf1 (Cers1), Gdf3, Nodal) binds (Acvr1b, Acvr2a)
- (Inhbb, Gdf1 (Cers1), Gdf3, Nodal) binds (Acvr1b, Acvr2b)
- (Inhbb, Gdf1 (Cers1), Gdf3, Nodal) binds (Acvr1c, Acvr2a)
- (Inhbb, Gdf1 (Cers1), Gdf3, Nodal) binds (Acvr1c, Acvr2b)
- CXCL15 binds ?
- (Bmp5, Bmp6, Bmp7, BMP8) binds (Acvr1, Acvr2a)
- (Bmp5, Bmp6, Bmp7, BMP8) binds (Acvr1, Acvr2b)
- (Bmp5, Bmp6, Bmp7, BMP8) binds (Acvr1, Bmpr2)
- (Bmp5, Bmp6, Bmp7, BMP8) binds (Bmpr1a, Acvr2a)
- (Bmp5, Bmp6, Bmp7, BMP8) binds (Bmpr1a, Acvr2b)
- (Bmp5, Bmp6, Bmp7, BMP8) binds (Bmpr1a, Bmpr2)
- (Bmp5, Bmp6, Bmp7, BMP8) binds (Bmpr1b, Acvr2a)
- (Bmp5, Bmp6, Bmp7, BMP8) binds (Bmpr1b, Acvr2b)
- (Bmp5, Bmp6, Bmp7, BMP8) binds (Bmpr1b, Bmpr2)
- Lif binds (Cntfr, Lifr)
- Cxcl17 binds ?
- Tnfsf11 binds Tnfrsf11b
- Tnfsf11 binds Tnfrsf11a
- Il5 binds (Il5ra, Csf2rb)
- Il17a binds Il17ra
- Tnfsf12 binds Tnfrsf12a
- Cntf binds (Cntfr, Lifr)
- Ccl9 binds Ccr1l1
- Ccl9 binds Ccr3
- Csf2 binds (CSF2RA, Csf2rb)
- Cd70 binds Cd27
- Nfic binds (Cntfr, Lifr)
- Il17b binds Il17rb
- Xcl1 binds Xcr1
- CCL13 binds Ccr1l1
- CCL13 binds Ccr3
- CCL13 binds Ackr4
- CCL13 binds Ccr2
- CD30L binds Tnfrsf8
- Gdf9 binds (Acvr1c, Acvr2b)
- Il17c binds Il25
- Cd40lg binds Cd40
- (CCL6, Ccl7) binds Ccr1l1
- (CCL6, Ccl7) binds Ccr3
- (CCL6, Ccl7) binds Ccr2
- IL17D binds ?
- Inhbc binds ?
- Il4 binds Il4r
- Il4 binds (Il4r, Il13ra1)
- Il4 binds (Il4r, Il13ra2)
- Tnfsf9 binds Tnfrsf9
- Inhbe binds ?
- Tnfsf4 binds Tnfrsf4
- Il25 binds Il17ra
- Cx3cl1 binds Cx3cr1
- Il13 binds (Il4r, Il13ra1)
- Il13 binds (Il4r, Il13ra2)
- Il13 binds IL3RA
- Il13 binds Il13ra2
- Il10 binds (Il10ra, Il10rb)
- (CCL2, CCL12) binds Ccr2
- GITRL binds Tnfrsf18
- Amh binds (Acvr1, Amhr2)
- Amh binds (Bmpr1a, Amhr2)
- Il19 binds (Il20ra, Il20rb)
- Anp32b binds Tnfrsf17
- Anp32b binds Tnfrsf13b
- (Ccl11, Ccl24, Ccl26) binds Ccr3
- Tnfsf13b binds Tnfrsf17
- Tnfsf13b binds Tnfrsf13b
- Tnfsf13b binds Tnfrsf13c
- (Il20, Il24) binds (Il22ra1, Il20rb)
- Il1rn binds ?
- ? binds Tnfrsf19
- Epo binds Epor
- Il34 binds Csf1r
- Il22 binds (Il22ra1, Il10rb)
- ? binds Relt
- Ccl27 binds Ccr10
- Gh1 binds Ghr
- Ccl28 binds Ccr10
- IL26 binds (Il10rb, Il20ra)
- PRL (Prl7c1) binds Prlr
- Ccl3 binds ?
- (Ifnl1, IL29) binds (Il10rb, Ifnlr1)
- Tpo binds Mpl
- CCL20 binds Ccr6
- Csf3 binds Csf3r
- Lep binds Lepr

Also drawn, without a connecting line: Ccr3; Il17f; Il17rc; Il17rb; Csf1

Gene products (240): Ccl2, Ccr8, Ccl25, Ccr9, Ccl19, Ackr4, Ccr7, Ccl21, Ccl4, Ccl5, Ccl3, Ccl12, Ccl9, Ccl6, Ccl7, Ccl11, Ccl24, Ccl26, Ccl27, Ccl28, Ccl20, Ccr4, Ccr5, Ccr3, Ccr2, Ccr1l1, Ccr10, Ccr6, Ccl17, Ccl22, Cxcl1, Cxcl6, Cxcl2, Cxcl3, Ppbp, Cxcl9, Cxcl10, Cxcl11, Cxcl13, Cxcl12, Cxcl16, Cxcl14, Cxcl15, Cxcl17, Xcl1, Cx3cl1, Cxcr1, Cxcr2, Cxcr5, Cxcr4, Ackr3, Cxcr6, Xcr1, Cx3cr1, Il2, Il4, Il7, Il9, Il15, Il21, Tslp, Il3, Il5, Csf2, Il13, Epo, Gh1, Prl7c1, Tpo, Csf3, Lep, Il2ra, Il2rb, Il2rg, Il4r, Il7r, Il9r, Il15ra, Il21r, Il3ra, Csf2rb, Il5ra, Csf2ra, Il13ra1, Il13ra2, Epor, Ghr, Prlr, Mpl, Csf3r, Lepr, Il6, Il6r, Il6st, Il11, Il11ra1, Il12rb1, Il12rb2, Il23a, Il23r, Il27, Il27ra, Il31, Il31ra, Cntfr, Lifr, Clcf1, Cntf, Nfic, Lif, Il10, Il10ra, Il10rb, Il19, Il20ra, Il20rb, Il20, Il24, Il22ra1, Il22, Ifnl1, Ifnlr1, LOC120103162, Ifnb1, Ifnk, Ifng, Ifnar1, Ifnar2, Ifngr1, Ifngr2, Il1a, Il1r1, Il1rap, Il1r2, Il36rn, Il36a, Il36b, Il36g, Il1f10, Il1rn, Il1rl2, Il18rap, Il18, Il18r1, Il33, Il1rl1, Il17a, Il17f, Il17ra, Il17rc, Il17rb, Il17b, Il25, Il17c, Il17d, Il34, Csf1, Csf1r, Tnf, Tnfrsf1a, Tnfrsf1b, Lta, Ltbr, Tnfrsf14, Ltb, Tnfsf14, Tnfrsf25, Faslg, Tnfsf15, Fas, Tnfsf10, Tnfrsf22, Tnfrsf21, Eda, Edar, Eda2r, Ngf, Ngfr, Tnfrsf11b, Tnfsf11, Tnfrsf11a, Tnfsf12, Tnfrsf12a, Cd70, Cd27, Tnfrsf8, Cd40lg, Cd40, Tnfsf9, Tnfrsf9, Tnfsf4, Tnfrsf4, Tnfrsf18, Anp32b, Tnfsf13b, Tnfrsf17, Tnfrsf13b, Tnfrsf13c, Tnfrsf19, Relt, Tgfb1, Tgfb2, Tgfb3, Gdf15, Gdf2, Bmp10, Gdf10, Gdf11, Mstn, Inhba, Inhbb, Cers1, Gdf3, Nodal, Gdf9, Inhbc, Inhbe, Amh, Inha, Bmp3, Tgfbr1, Tgfbr2, Acvrl1, Acvr2a, Bmpr2, Acvr2b, Acvr1b, Acvr1c, Acvr1, Amhr2, Bmpr1a, Bmp4, Gdf5, Gdf6, Gdf7, Bmp15, Bmp5, Bmp6, Bmp7, Bmpr1b

Diagram labels: Chemokines; Class I helical cytokines; TNF family; TGFB family; CC subfamily; CXC subfamily; Gamma-chain utilizing; IL6- / IL12-like; Interferon family; IL1-like cytokines; EDA-A1; EDA-A2; IL4-like; IL17-like cytokines; C subfamily; Class II helical cytokines; IL10- / IL28-like; CX3C subfamily; Non-classified; Prolactin family
References:
- Mueller TD et al. (2012) Promiscuity and specificity in BMP receptor activation. FEBS Lett. PMID 22710174
- Richards CD (2013) The enigmatic cytokine oncostatin m and roles in disease. ISRN Inflamm. PMID 24381786
- Boulanger MJ et al. (2004) Shared cytokine signaling receptors: structural insights from the gp130 system. Adv Protein Chem. PMID 15500860
- Allan SM et al. (2005) Interleukin-1 and neuronal injury. Nat Rev Immunol. PMID 16034365
- de Weerd NA et al. (2012) The interferons and their receptors--distribution and regulation. Immunol Cell Biol. PMID 22410872
- Wakefield LM et al. (2013) Beyond TGFβ: roles of other TGFβ superfamily members in cancer. Nat Rev Cancer. PMID 23612460
- Seeger P et al. (2015) The TGF-β superfamily in dendritic cell biology. Cytokine Growth Factor Rev. PMID 26115564
- Ashkenazi A (2002) Targeting death and decoy receptors of the tumour-necrosis factor superfamily. Nat Rev Cancer. PMID 12189384
- Brocker C et al. (2010) Evolutionary divergence and functions of the human interleukin (IL) gene family. Hum Genomics. PMID 21106488
- Zhang Q et al. (2008) Structures and biological functions of IL-31 and IL-31 receptors. Cytokine Growth Factor Rev. PMID 18926762
- Fischer P et al. (2007) Survival pathways in hypertrophy and heart failure: the gp130-STAT3 axis. Basic Res Cardiol. PMID 17530315
- Aggarwal BB (2003) Signalling pathways of the TNF superfamily: a double-edged sword. Nat Rev Immunol. PMID 12949498
- Akdis M et al. (2016) Interleukins (from IL-1 to IL-38), interferons, transforming growth factor β, and TNF-α: Receptors, functions, and roles in diseases. J Allergy Clin Immunol. PMID 27577879
- Lopetuso LR et al. (2013) Opposing Functions of Classic and Novel IL-1 Family Members in Gut Health and Disease. Front Immunol. PMID 23847622
- Iwakura Y et al. (2011) Functional specialization of interleukin-17 family members. Immunity. PMID 21349428
- Turner MD et al. (2014) Cytokines and chemokines: At the crossroads of cell signalling and inflammatory disease. Biochim Biophys Acta. PMID 24892271
- Meenhuis A et al. (2011) The deubiquitinating enzyme DUB2A enhances CSF3 signalling by attenuating lysosomal routing of the CSF3 receptor. Biochem J. PMID 21155715